Protein modification > cysteine disulfide formation > mitochondrion
Oryza sativa ssp. indica, MapMan bin assignment (PLAZA 5.0)

Identifier: 18.12.3
Parent bin: Protein modification > cysteine disulfide formation
Child terms with annotated genes: Protein modification > cysteine disulfide formation > mitochondrion > sulfhydryl oxidase (ERV1) (1); Protein modification > cysteine disulfide formation > mitochondrion > disulfide carrier protein (MIA40) (1)

Protein modification > cysteine disulfide formation > mitochondrion > sulfhydryl oxidase (ERV1) (1):
OsR498G0305429200.01

Protein modification > cysteine disulfide formation > mitochondrion > disulfide carrier protein (MIA40) (1):
- OsR498G0408939100.01
